Organism: Aedoeadaptatus coxii. Proteins placed by automatic annotation (unreviewed entries).

Sub-pathway: 2-hydroxy-3-oxobutyl phosphate from D-ribulose 5-phosphate
Step 1 of 1: 3,4-dihydroxy-2-butanone-4-phosphate synthase (EC 4.1.99.12); GTP cyclohydrolase II (EC 3.5.4.25). Genes: ribBA (HMPREF1863_00820, A0A134AHE6)
  D-ribulose 5-phosphate = (2S)-2-hydroxy-3-oxobutyl phosphate + formate + H(+) [RHEA:18457]
  GTP + 4 H2O = 2,5-diamino-6-hydroxy-4-(5-phosphoribosylamino)-pyrimidine + formate + 2 phosphate + 3 H(+) [RHEA:23704]

Sub-pathway: 5-amino-6-(D-ribitylamino)uracil from GTP
Step 2 of 4: diaminohydroxyphosphoribosylaminopyrimidine deaminase (EC 3.5.4.26); 5-amino-6-(5-phosphoribosylamino)uracil reductase (EC 1.1.1.193). Genes: HMPREF1863_00822 (A0A134AH95)
  2,5-diamino-6-hydroxy-4-(5-phosphoribosylamino)-pyrimidine + H2O + H(+) = 5-amino-6-(5-phospho-D-ribosylamino)uracil + NH4(+) [RHEA:21868]
  5-amino-6-(5-phospho-D-ribitylamino)uracil + NADP(+) = 5-amino-6-(5-phospho-D-ribosylamino)uracil + NADPH + H(+) [RHEA:17845]

Sub-pathway: riboflavin from 2-hydroxy-3-oxobutyl phosphate and 5-amino-6-(D-ribitylamino)uracil
Step 1 of 2: 6,7-dimethyl-8-ribityllumazine synthase (EC 2.5.1.78). Genes: ribH (HMPREF1863_00819, A0A134AH91)
  (2S)-2-hydroxy-3-oxobutyl phosphate + 5-amino-6-(D-ribitylamino)uracil = 6,7-dimethyl-8-(1-D-ribityl)lumazine + phosphate + 2 H2O + H(+) [RHEA:26152]

Pathway: riboflavin biosynthesis (cofactor biosynthesis) in Aedoeadaptatus coxii.
